One subsystem of EMBL GEMs Leucothrix mucor DSM 2157, a genome-scale metabolic model of Leucothrix mucor DSM 2157: 5 reactions and 8 genes.
The model file names no subsystems; reactions are grouped by the subsystem or pathway that their identifiers have in BiGG, VMH, KEGG or MetaCyc, so a group may be only a fragment of its pathway.

1. Glutaminase, EC 6.3.5.5
   L-Glutamine + H2O -> L-Glutamate + Ammonium  (periplasm)
   Genes: WP_022954658.1

2. Glutamine synthetase, EC 6.3.1.2
   ATP + L-Glutamate + Ammonium -> ADP + L-Glutamine + H+ + Phosphate  (cytosol)
   Genes: WP_022950346.1 or WP_022950539.1 or WP_022954212.1

3. Glutaminase, EC 6.3.5.5
   L-Glutamine + H2O -> L-Glutamate + Ammonium  (cytosol)
   Genes: WP_026744810.1

4. Glutamate dehydrogenase  NAD, EC 1.4.1.4
   L-Glutamate + H2O + Nicotinamide adenine dinucleotide -> 2-Oxoglutarate + H+ + Nicotinamide adenine dinucleotide - reduced + Ammonium  (cytosol)
   Genes: WP_022950546.1

5. Glutamate synthase (NADPH), EC 1.4.1.13
   2-Oxoglutarate + L-Glutamine + H+ + Nicotinamide adenine dinucleotide phosphate - reduced -> 2 L-Glutamate + Nicotinamide adenine dinucleotide phosphate  (cytosol)
   Genes: WP_022954476.1 and WP_022954477.1

Genes: WP_022950346.1, WP_022950539.1, WP_022954212.1, WP_022950546.1, WP_026744810.1, WP_022954658.1, WP_022954476.1, WP_022954477.1

Subsystem: Glutamate metabolism